K4C6Z7
Organism: Solanum lycopersicum

Receptors in cell-cell communication lists:
1. D3TI69: listed by PlantPhoneDB; from orthologs
2. K4C9L4: listed by PlantPhoneDB; from orthologs
3. K4CQJ6: listed by PlantPhoneDB; from orthologs
4. K4D3J1: listed by PlantPhoneDB; from orthologs
5. K4D5E1: listed by PlantPhoneDB; from orthologs
6. LOC101251805: listed by PlantPhoneDB; from orthologs
7. SlMMP1: listed by PlantPhoneDB; from orthologs
8. SlMMP2: listed by PlantPhoneDB; from orthologs